EMBL GEMs Micromonospora echinospora DSM 43816: Alanine and Aspartate Metabolism
Organism: Micromonospora echinospora DSM 43816
4 reactions and 9 genes.
The model file names no subsystems; reactions are grouped by the subsystem or pathway that their identifiers have in BiGG, VMH, KEGG or MetaCyc, so a group may be only a fragment of its pathway.

- L-Alanine <=> D-Alanine in the cytosol. Alanine racemase (EC 5.1.1.1), encoded by WP_088982100.1.
- L-Aspartate + ATP + L-Glutamine + H2O => AMP + L-Asparagine + L-Glutamate + H+ + Diphosphate in the cytosol. Asparagine synthase (glutamine-hydrolysing) (EC 6.3.5.4), encoded by WP_088980612.1 or WP_088983826.1 or WP_088985691.1.
- 2-Oxoglutarate + L-Aspartate <=> L-Glutamate + Oxaloacetate in the cytosol. Aspartate transaminase (EC 2.6.1.1), encoded by WP_088981471.1 or WP_088982925.1 or WP_088983250.1 or WP_088983252.1.
- L-Aspartate + H2O + O2 => Hydrogen peroxide + Ammonium + Oxaloacetate in the cytosol. L-aspartate oxidase (EC 1.4.3.2), encoded by WP_088981764.1.

Genes: WP_088982100.1, WP_088980612.1, WP_088983826.1, WP_088985691.1, WP_088981764.1, WP_088981471.1, WP_088982925.1, WP_088983250.1, WP_088983252.1